Sec pathway in Rhizorhabdus dicambivorans Ndbn-20

Genome GCF_002355275.1 (Alphaproteobacteria); 8 of 9 orthologous groups present.

- SecA, Preprotein translocase subunit SecA (COG0653): CMV14_RS02545 (WP_066969710.1, 911 aa)
- SecB, Preprotein translocase subunit SecB (COG1952): CMV14_RS22855 (WP_066963746.1, 166 aa)
- SecE, Preprotein translocase subunit SecE (COG0690): CMV14_RS03300 (WP_066968925.1, 65 aa)
- SecG, Protein translocase subunit SecG (COG1314): CMV14_RS23320 (WP_066968719.1, 123 aa)
- SecY, Preprotein translocase subunit SecY (COG0201): CMV14_RS08075 (WP_066966326.1, 455 aa)
- Srp, Signal recognition particle GTPase Srp/Ffh (COG0541): CMV14_RS02375 (WP_066960314.1, 480 aa)
- FtsY, Signal recognition particle GTPase FtsY (COG0552): CMV14_RS02290 (WP_066960282.1, 313 aa)
- YidC, Membrane protein insertase Oxa1/YidC/SpoIIIJ (COG0706): CMV14_RS06135 (WP_066968114.1, 580 aa)
Not found in this genome: Oxa1 (COG1422)
